Target: PRMT5
Organism: Homo sapiens
Evidence: text mining, prediction, high-throughput screens or automatic expansion of pathway diagrams; not curated as such by hand
Identifier: O14744
Protein name: Protein arginine N-methyltransferase 5

Text-mined or predicted regulation:
- NDRG2 (Protein NDRG2) acts on PRMT5 [REACH; PMID 33128318]
- RHOA (Transforming protein RhoA) acts on PRMT5 [REACH; PMID 34006904]
- KMT2B (Histone-lysine N-methyltransferase 2B) induces transcription of PRMT5 [ExTRI; PMID 23249737]
- SMARCA1 (SWI/SNF-related matrix-associated actin-dependent regulator of chromatin subfamily A member 1) induces transcription of PRMT5 [ExTRI; PMID 17043109]
- Transcription factors without a cited paper, each regulates transcription of PRMT5: AR, CEBPA, ETS1, FOS, HNF4A, STAT1, VDR [PAZAR, DoRothEA confidence D]; BDP1, CEBPB, EP300, FOSL2, GTF2B, HSF1, JUND, MYC, NR3C1, POLR3A, PPARGC1A, SIN3A, SP1, SREBF1, SREBF2, TAF1, TBP [ENCODE-proximal]; BRF2 [ReMap, DoRothEA confidence D]; CTCF [ENCODE-proximal, PAZAR, DoRothEA confidence D]
- Phosphorylation at Thr80 by RHOA [REACH; PMID 34006904]
- Phosphorylation at Ser335 by NDRG2 [REACH; PMID 33128318]